DNA damage response > homologous recombination repair (HR) > Smc5-Smc6 complex > NSE5-NSE6 subcomplex > component NSE5
Manihot esculenta, MapMan bin assignment (MapMan store resource 540)

Identifier: 14.3.4.3.1
Parent bin: DNA damage response > homologous recombination repair (HR) > Smc5-Smc6 complex > NSE5-NSE6 subcomplex

Genes assigned to this bin (1):
- LOC110613563 (uncharacterized LOC110613563)
